Pathway: Glycine, serine and threonine metabolism - Paenibacillus stellifer
KEGG pathway pste00260
Organism: Paenibacillus stellifer (Prokaryotes > Bacteria > Bacilli > Paenibacillus)
Genes are placed on KEGG's reference pathway by orthology. The organism may not use every step.
Only part of this genome's gene assignments is listed here.
Class: Metabolism > Amino acid metabolism

Serine is derived from 3-phospho-D-glycerate, an intermediate of glycolysis, and glycine is derived from serine. Threonine is an essential amino acid, which animals cannot synthesize. In bacteria and plants, threonine is derived from aspartate.

Threonine biosynthesis, aspartate => homoserine => threonine (module M00018, complete in this genome):
(1) L-Aspartate => 4-Phospho-L-aspartate. ATP + L-Aspartate <=> ADP + 4-Phospho-L-aspartate (R00480, EC 2.7.2.4). Catalysed by aspartate kinase: PSTEL_16155, PSTEL_18320.
(2) 4-Phospho-L-aspartate => L-Aspartate 4-semialdehyde. L-Aspartate 4-semialdehyde + Orthophosphate + NADP+ <=> 4-Phospho-L-aspartate + NADPH + H+ (R02291, EC 1.2.1.11). Catalysed by aspartate-semialdehyde dehydrogenase: PSTEL_17925.
(3) L-Aspartate 4-semialdehyde <=> L-Homoserine. L-Homoserine + NAD+ <=> L-Aspartate 4-semialdehyde + NADH + H+ (R01773, EC 1.1.1.3). Catalysed by homoserine dehydrogenase: PSTEL_20465. Alternatively: L-Homoserine + NADP+ <=> L-Aspartate 4-semialdehyde + NADPH + H+ (R01775, EC 1.1.1.3). Catalysed by homoserine dehydrogenase: PSTEL_20465.
(4) L-Homoserine => O-Phospho-L-homoserine. ATP + L-Homoserine <=> ADP + O-Phospho-L-homoserine (R01771, EC 2.7.1.39). Catalysed by homoserine kinase: PSTEL_20460.
(5) O-Phospho-L-homoserine => L-Threonine. O-Phospho-L-homoserine + H2O <=> L-Threonine + Orthophosphate (R01466, EC 4.2.3.1). Catalysed by threonine synthase: PSTEL_03795.

Serine biosynthesis, glycerate-3P => serine (module M00020, complete in this genome):
(1) 3-Phospho-D-glycerate <=> 3-Phosphonooxypyruvate. 3-Phospho-D-glycerate + NAD+ <=> 3-Phosphonooxypyruvate + NADH + H+ (R01513, EC 1.1.1.95). Catalysed by D-3-phosphoglycerate dehydrogenase / 2-oxoglutarate reductase: PSTEL_17665.
(2) 3-Phosphonooxypyruvate <=> O-Phospho-L-serine. O-Phospho-L-serine + 2-Oxoglutarate <=> 3-Phosphonooxypyruvate + L-Glutamate (R04173, EC 2.6.1.52). Catalysed by phosphoserine aminotransferase: PSTEL_09215.
(3) O-Phospho-L-serine => L-Serine. O-Phospho-L-serine + H2O <=> L-Serine + Orthophosphate (R00582, EC 3.1.3.3). Catalysed by phosphoserine phosphatase: PSTEL_15660.

Glycine cleavage system (module M00621, complete in this genome):
(1) Glycine + Lipoylprotein <=> [Protein]-S8-aminomethyldihydrolipoyllysine + CO2 (R03425, EC 1.4.4.2). Catalysed by glycine cleavage system P protein (glycine dehydrogenase) subunit 1: PSTEL_24630; glycine cleavage system P protein (glycine dehydrogenase) subunit 2: PSTEL_24635.
(2) [Protein]-S8-aminomethyldihydrolipoyllysine + Tetrahydrofolate <=> Dihydrolipoylprotein + 5,10-Methylenetetrahydrofolate + Ammonia (R04125, EC 2.1.2.10). Catalysed by glycine cleavage system T protein (aminomethyltransferase): PSTEL_24625.
(3) Dihydrolipoylprotein => Lipoylprotein. Dihydrolipoylprotein + NAD+ <=> Lipoylprotein + NADH + H+ (R03815, EC 1.8.1.4). Catalysed by dihydrolipoyl dehydrogenase: PSTEL_15555, PSTEL_18065.
(4) From the substrate of step 2: Glycine + Tetrahydrofolate => Ammonia + 5,10-Methylenetetrahydrofolate. Glycine + Tetrahydrofolate + NAD+ <=> 5,10-Methylenetetrahydrofolate + Ammonia + CO2 + NADH + H+ (R01221, EC 1.4.1.27). Catalysed by glycine cleavage system P protein (glycine dehydrogenase) subunit 1: PSTEL_24630; glycine cleavage system P protein (glycine dehydrogenase) subunit 2: PSTEL_24635; dihydrolipoyl dehydrogenase: PSTEL_15555, PSTEL_18065; glycine cleavage system T protein (aminomethyltransferase): PSTEL_24625.

Further reactions:
Glycine <=> L-Serine. 5,10-Methylenetetrahydrofolate + Glycine + H2O <=> Tetrahydrofolate + L-Serine (R00945, EC 2.1.2.1). Catalysed by glycine hydroxymethyltransferase: PSTEL_25260.
L-Serine => Pyruvate. L-Serine <=> Pyruvate + Ammonia (R00220, EC 4.3.1.17, 4.3.1.19). Catalysed by L-serine dehydratase: PSTEL_02505; threonine dehydratase: PSTEL_04005.
Glycine <=> Glyoxylate. Glycine + 2-Oxoglutarate <=> Glyoxylate + L-Glutamate (R00372, EC 2.6.1.44). Catalysed by alanine-glyoxylate transaminase / (R)-3-amino-2-methylpropionate-pyruvate transaminase: PSTEL_02775.
L-Threonine => 2-Oxobutanoate. L-Threonine <=> 2-Oxobutanoate + Ammonia (R00996, EC 4.3.1.19). Catalysed by threonine dehydratase: PSTEL_04005.
L-Serine => Phosphatidylserine. CDP-diacylglycerol + L-Serine <=> CMP + Phosphatidylserine (R01800, EC 2.7.8.8). Catalysed by CDP-diacylglycerol---serine O-phosphatidyltransferase: PSTEL_14400, PSTEL_24270.
L-Serine => L-Tryptophan. L-Serine + Indoleglycerol phosphate <=> L-Tryptophan + D-Glyceraldehyde 3-phosphate + H2O (R02722, EC 4.2.1.20). Catalysed by tryptophan synthase alpha chain: PSTEL_17445; tryptophan synthase beta chain: PSTEL_17450.
D-Glycerate => 2-Phospho-D-glycerate. D-Glycerate + ATP <=> 2-Phospho-D-glycerate + ADP (R08572, EC 2.7.1.165). Catalysed by glycerate 2-kinase: PSTEL_18700.
2-Phospho-D-glycerate <=> 3-Phospho-D-glycerate (R01518, EC 5.4.2.11, 5.4.2.12). Catalysed by 2,3-bisphosphoglycerate-dependent phosphoglycerate mutase: PSTEL_13930, gpmA (PSTEL_21455); 2,3-bisphosphoglycerate-independent phosphoglycerate mutase: PSTEL_01270.

Modules complete in this genome:
Serine biosynthesis, glycerate-3P => serine (M00020)
Threonine biosynthesis, aspartate => homoserine => threonine (M00018)
Glycine cleavage system (M00621)
